EMBL GEMs Rhodovulum sulfidophilum DSM 1374: Carbohydrates and related molecules
Organism: Rhodovulum sulfidophilum DSM 1374
5 reactions and 4 genes.
The model file names no subsystems; reactions are grouped by the subsystem or pathway that their identifiers have in BiGG, VMH, KEGG or MetaCyc, so a group may be only a fragment of its pathway.

1. Aldehyde dehydrogenase  propanal  NAD
   H2O + NAD+ + Propanal -> 2 H+ + NADH + Propionate (n-C3:0)  (cytosol)
   Genes: A6W98_RS00420

2. FORAMD, EC 3.5.1.49
   H2O + Formamide -> Formate + Ammonium  (cytosol)
   Genes: A6W98_RS16500

3. Glyoxalate carboligase, EC 4.1.1.47
   2 Glyoxylate + H+ -> CO2 + 2 Hydroxy 3 oxopropanoate  (cytosol)

4. 2 hydroxy 3 oxopropionate reductase  NAD, EC 1.1.1, 1.1.1.60
   (R)-Glycerate + NAD+ <-> H+ + NADH + 2 Hydroxy 3 oxopropanoate  (cytosol)
   Genes: A6W98_RS12510

5. Maltodextrin glucosidase  dextrin
   2 H2O + Dextrin -> 2 D-Glucose  (cytosol)
   Genes: A6W98_RS13340

Genes: A6W98_RS00420, A6W98_RS16500, A6W98_RS12510, A6W98_RS13340